EMBL GEMs Idiomarina piscisalsi 10PY1A: Arginine and proline metabolism
Organism: Idiomarina piscisalsi 10PY1A
28 reactions and 24 genes.
The model file names no subsystems; reactions are grouped by the subsystem or pathway that their identifiers have in BiGG, VMH, KEGG or MetaCyc, so a group may be only a fragment of its pathway.

- N2-Acetyl-L-ornithine + H2O → Acetate + Ornithine in the cytosol. Acetylornithine deacetylase (EC 3.5.1.16), encoded by WP_088768751.1.
- Carbamoyl phosphate + Ornithine ⇌ L-Citrulline + H+ + Phosphate in the cytosol. Ornithine carbamoyltransferase (EC 2.1.3.3), encoded by WP_088768748.1.
- L-Aspartate + ATP + L-Citrulline → AMP + N(omega)-(L-Arginino)succinate + H+ + Diphosphate in the cytosol. Argininosuccinate synthase (EC 6.3.4.5), encoded by WP_088768746.1 or WP_088768747.1.
- N(omega)-(L-Arginino)succinate ⇌ L-Arginine + Fumarate in the cytosol. Argininosuccinate lyase (EC 4.3.2.1), encoded by WP_088768746.1.
- L-Arginine + H+ → Agmatine + CO2 in the cytosol. Arginine decarboxylase (EC 4.1.1.19), encoded by WP_088768733.1.
- Agmatine + H2O → Putrescine + Urea in the cytosol. Agmatinase (EC 3.5.3.11), encoded by WP_088768732.1.
- 2-Oxoglutarate + Putrescine → 4-Aminobutanal + L-Glutamate in the cytosol. Putrescine Transaminase (EC 2.6.1.82), no gene assigned.
- 4-Aminobutanal + H2O + NAD+ → 4-Aminobutanoate + 2 H+ + NADH in the cytosol. Aminobutyraldehyde dehydrogenase (EC 1.2.1.3), encoded by WP_088767626.1.
- Acetyl-CoA + L-Glutamate → N-Acetyl-L-glutamate + CoA + H+ in the cytosol. N-acetylglutamate synthase (EC 2.3.1.1), no gene assigned.
- N-Acetyl-L-glutamate + ATP → N-Acetyl-L-glutamyl 5-phosphate + ADP in the cytosol. Acetylglutamate kinase (EC 2.7.2.8), encoded by WP_088768749.1.
- N-Acetyl-L-glutamate 5-semialdehyde + NADP+ + Phosphate ⇌ N-Acetyl-L-glutamyl 5-phosphate + H+ + NADPH in the cytosol. N-acetyl-g-glutamyl-phosphate reductase (EC 1.2.1.38), encoded by WP_088768750.1.
- N2-Acetyl-L-ornithine + 2-Oxoglutarate ⇌ N-Acetyl-L-glutamate 5-semialdehyde + L-Glutamate in the cytosol. Acetylornithine transaminase (EC 2.6.1.11), encoded by WP_088767365.1.
- N-Acetyl-L-glutamate 5-semialdehyde + H2O → Acetate + L-Glutamate 5-semialdehyde in the cytosol. N-acetylornithine deacetylase, encoded by WP_088768751.1.
- L-Glutamate 5-semialdehyde → 1-Pyrroline-5-carboxylate + H+ + H2O in the cytosol. L-glutamate 5-semialdehyde dehydratase (spontaneous), spontaneous (no gene).
- 1-Pyrroline-5-carboxylate + 2 H2O + NAD+ → L-Glutamate + H+ + NADH in the cytosol. 1-pyrroline-5-carboxylate dehydrogenase (EC 1.5.1.12), encoded by WP_088767652.1.
- ATP + L-Glutamate → ADP + L-Glutamate 5-phosphate in the cytosol. Glutamate 5-kinase (EC 2.7.2.11), encoded by WP_088767633.1.
- L-Glutamate 5-phosphate + H+ + NADPH → L-Glutamate 5-semialdehyde + NADP+ + Phosphate in the cytosol. Glutamate-5-semialdehyde dehydrogenase (EC 1.2.1.41), encoded by WP_088767632.1.
- 1-Pyrroline-5-carboxylate + 2 H+ + NADPH → NADP+ + L-Proline in the cytosol. Pyrroline-5-carboxylate reductase (EC 1.5.1.2), encoded by WP_088767643.1.
- FAD + L-Proline → 1-Pyrroline-5-carboxylate + FADH2 + H+ in the cytosol. Proline dehydrogenase (EC 1.5.99.8), encoded by WP_088767652.1.
- L-Arginine + Succinyl-CoA → CoA + H+ + N2-Succinyl-L-arginine in the cytosol. Arginine succinyltransferase (EC 2.3.1.109), encoded by WP_088767366.1.
- 2 H+ + 2 H2O + N2-Succinyl-L-arginine → CO2 + 2 Ammonium + N2-Succinyl-L-ornithine in the cytosol. Succinylarginine dihydrolase (EC 3.5.3.23), encoded by WP_088767365.1 or WP_088768553.1.
- 2-Oxoglutarate + N2-Succinyl-L-ornithine → L-Glutamate + N2-Succinyl-L-glutamate 5-semialdehyde in the cytosol. Succinylornithine transaminase (EC 2.6.1.81), encoded by WP_088767365.1.
- H2O + NAD+ + N2-Succinyl-L-glutamate 5-semialdehyde → 2 H+ + NADH + N2-Succinyl-L-glutamate in the cytosol. Succinylglutamic semialdehyde dehydrogenase (EC 1.2.1.71), encoded by WP_088767367.1.
- H2O + N2-Succinyl-L-glutamate → L-Glutamate + Succinate in the cytosol. Succinylglutamate desuccinylase (EC 3.5.1.96), encoded by WP_088767875.1.
- H2O + L-Prolinylglycine → Glycine + L-Proline in the cytosol. Aminopeptidase (pro-gly), encoded by WP_088767430.1 or WP_088767665.1 or WP_088768192.1.
- 2 ATP + L-Glutamine + H2O + Bicarbonate → 2 ADP + Carbamoyl phosphate + L-Glutamate + 2 H+ + Phosphate in the cytosol. Carbamoyl-phosphate synthase (glutamine-hydrolysing) (EC 6.3.5.5), encoded by WP_088768524.1 or WP_088768525.1 or (WP_088768524.1 and WP_088768525.1).
- H2O + NAD+ + Succinic semialdehyde → 2 H+ + NADH + Succinate in the cytosol. Succinate-semialdehyde dehydrogenase (NAD) (EC 1.2.1.24), encoded by WP_088767627.1.
- H2O + NADP+ + Succinic semialdehyde → 2 H+ + NADPH + Succinate in the cytosol. Succinate-semialdehyde dehydrogenase (NADP) (EC 1.2.1.79), encoded by WP_088767627.1.

Genes: WP_088767626.1, WP_088768749.1, WP_088768751.1, WP_088767365.1, WP_088768732.1, WP_088768750.1, WP_088767430.1, WP_088767665.1, WP_088768192.1, WP_088768733.1, WP_088768746.1, WP_088768747.1, WP_088767366.1, WP_088768524.1, WP_088768525.1, WP_088767632.1, WP_088767633.1, WP_088768748.1, WP_088767652.1, WP_088767643.1, WP_088768553.1, WP_088767875.1, WP_088767367.1, WP_088767627.1